EMBL GEMs Nocardia inohanensis NBRC 100128: Citric Acid Cycle
Organism: Nocardia inohanensis NBRC 100128
14 reactions and 23 genes.
The model file names no subsystems; reactions are grouped by the subsystem or pathway that their identifiers have in BiGG, VMH, KEGG or MetaCyc, so a group may be only a fragment of its pathway.

1. Oxoglutarate dehydrogenase (dihydrolipoamide S-succinyltransferase), EC 2.3.1.61
   CoA + S Succinyldihydrolipoamide → Succinyl-CoA + Dihydrolipoamide  (cytosol)
   Genes: WP_067818632.1 or WP_067822783.1

2. Succinyl-CoA synthetase (ADP-forming), EC 6.2.1.5
   ATP + CoA + Succinate ⇌ ADP + Phosphate + Succinyl-CoA  (cytosol)
   Genes: WP_067816411.1 and WP_067816413.1

3. Fumarate reductase, EC 1.3.99.1
   2-Demethylmenaquinol 8 + Fumarate → 2-Demethylmenaquinone 8 + Succinate  (cytosol)
   Genes: (WP_067720640.1 and WP_067818605.1 and WP_067818669.1 and WP_084523044.1) or (WP_067818605.1 and WP_067818669.1 and WP_067826251.1 and WP_084523044.1) or (WP_067818605.1 and WP_067818669.1 and WP_067826253.1 and WP_084523044.1)

4. Fumarase, EC 4.2.1.2
   Fumarate + H2O ⇌ L-Malate  (cytosol)
   Genes: WP_067816964.1 or WP_067822645.1

5. Malate dehydrogenase, EC 1.1.1.37
   L-Malate + NAD+ ⇌ H+ + NADH + Oxaloacetate  (cytosol)
   Genes: WP_067815252.1

6. Citrate synthase, EC 2.3.3.3
   Acetyl-CoA + H2O + Oxaloacetate → Citrate + CoA + H+  (cytosol)
   Genes: WP_067819778.1 or WP_067827772.1 or WP_084523192.1

7. Aconitase, EC 4.2.1.3
   Citrate ⇌ Isocitrate  (cytosol)
   Genes: WP_084522601.1

8. Isocitrate dehydrogenase (NADP), EC 1.1.1.42
   Isocitrate + NADP+ ⇌ 2-Oxoglutarate + CO2 + NADPH  (cytosol)
   Genes: WP_067818766.1

9. 2 oxoglutarate decarboxylase, EC 4.1.1.71
   2-Oxoglutarate + H+ → CO2 + Succinic semialdehyde  (cytosol)
   Genes: WP_084522986.1

10. Citrate lyase, EC 4.1.3.6
   Citrate → Acetate + Oxaloacetate  (cytosol)
   Genes: WP_067816231.1

11. Malate dehydrogenase (ubiquinone 8 as acceptor)
   L-Malate + Ubiquinone-8 → Oxaloacetate + Ubiquinol-8  (cytosol)
   Genes: WP_067816030.1 or WP_084523945.1

12. Malate dehydrogenase (menaquinone 8 as acceptor)
   L-Malate + Menaquinone 8 → Menaquinol 8 + Oxaloacetate  (cytosol)
   Genes: WP_067816030.1 or WP_084523945.1

13. Fumarate reductase
   Fumarate + Menaquinol 8 → Menaquinone 8 + Succinate  (cytosol)
   Genes: (WP_067720640.1 and WP_067818605.1 and WP_067818669.1 and WP_084523044.1) or (WP_067818605.1 and WP_067818669.1 and WP_067826251.1 and WP_084523044.1) or (WP_067818605.1 and WP_067818669.1 and WP_067826253.1 and WP_084523044.1)

14. Succinate dehydrogenase, EC 1.3.5.1
   FADH2 + Fumarate → FAD + Succinate  (cytosol)
   Genes: WP_067828301.1 or (WP_067720640.1 and WP_067818605.1 and WP_067818669.1 and WP_084523044.1) or (WP_067818605.1 and WP_067818669.1 and WP_067826251.1 and WP_084523044.1) or (WP_067818605.1 and WP_067818669.1 and WP_067826253.1 and WP_084523044.1)